# Ybx1l1
Organism: Rattus norvegicus (translated from human by orthology)
Evidence: text mining, prediction, high-throughput screens or automatic expansion of pathway diagrams; not curated as such by hand
Identifier: A0A8I6GL75

Text-mined or predicted regulation:
Canx (Calnexin) acts on Ybx1l1 [Sparser; PMID 19036157, 22674792]
Egf acts on Ybx1l1 [REACH, Sparser; PMID 21392397, 30126195]
Tfrc acts on Ybx1l1 [REACH, Sparser; PMID 19036157, 22674792]
A0A8I5ZQ79 acts on Ybx1l1 [Sparser; PMID 31906126]
A0A8I5ZXM5 acts on Ybx1l1 [Sparser; PMID 32178290]
Igf1 (Insulin-like growth factor 1) acts on Ybx1l1 [REACH; PMID 23641145]
Insr acts on Ybx1l1 [NetworKIN; PMID 17570479]
Mtor acts on Ybx1l1 [REACH; PMID 32028981]
Pten acts on Ybx1l1 [Sparser; PMID 26147853]
Rps6kb1 (Ribosomal protein S6 kinase beta-1) acts on Ybx1l1 [Sparser; PMID 31879363]
Ybx1l1 induces transcription of Ybx1l1 [ExTRI; PMID 12917425, 18172301, 19261809, 21369783]
Egr1 induces transcription of Ybx1l1 [ExTRI, PAZAR, DoRothEA confidence D; PMID 19261809]
Fos (Protein c-Fos) regulates transcription of Ybx1l1 [ENCODE-proximal, PAZAR, DoRothEA confidence D; PMID 20139302]
Neurod6 induces transcription of Ybx1l1 [ExTRI; PMID 19225866]
Tp63 (Tumor protein 63) induces transcription of Ybx1l1 [ExTRI; PMID 9426609]
Transcription factors without a cited paper, each regulates transcription of Ybx1l1: A0A8I5ZRK7, A0A8I6AE94, Rara [ReMap, DoRothEA confidence D]; Ets1, Foxa1, Mitf, Tfap2c [PAZAR, DoRothEA confidence D]; Nfya, Nfyb, Sp2 [ENCODE-proximal]; Usf2 [ENCODE-proximal, ReMap, DoRothEA confidence D]